# Purine metabolism - Staphylococcus muscae
KEGG pathway smus00230
Organism: Staphylococcus muscae (Prokaryotes > Bacteria > Bacilli > Staphylococcus)
Derived from the reference map by orthology, which does not show that the pathway is active here.
Only part of this genome's gene assignments is listed here.
Class: Metabolism > Nucleotide metabolism

## De novo purine biosynthesis, PRPP + glutamine => IMP (module M00048, complete in this genome)
1) 5-Phospho-alpha-D-ribose 1-diphosphate + L-Glutamine => 5-Phosphoribosylamine. 5-Phosphoribosylamine + Diphosphate + L-Glutamate <=> L-Glutamine + 5-Phospho-alpha-D-ribose 1-diphosphate + H2O (R01072, EC 2.4.2.14). Catalysed by amidophosphoribosyltransferase: C7J88_00230.
2) 5-Phosphoribosylamine => 5'-Phosphoribosylglycinamide. ATP + 5-Phosphoribosylamine + Glycine <=> ADP + Orthophosphate + 5'-Phosphoribosylglycinamide (R04144, EC 6.3.4.13). Catalysed by phosphoribosylamine---glycine ligase: C7J88_00250.
3) 5'-Phosphoribosylglycinamide => 5'-Phosphoribosyl-N-formylglycinamide. 10-Formyltetrahydrofolate + 5'-Phosphoribosylglycinamide <=> Tetrahydrofolate + 5'-Phosphoribosyl-N-formylglycinamide (R04325, EC 2.1.2.2). Catalysed by phosphoribosylglycinamide formyltransferase 1: purN (C7J88_00240).
4) 5'-Phosphoribosyl-N-formylglycinamide => 2-(Formamido)-N1-(5'-phosphoribosyl)acetamidine. ATP + 5'-Phosphoribosyl-N-formylglycinamide + L-Glutamine + H2O <=> ADP + Orthophosphate + 2-(Formamido)-N1-(5'-phosphoribosyl)acetamidine + L-Glutamate (R04463, EC 6.3.5.3). Catalysed by phosphoribosylformylglycinamidine synthase subunit PurS: C7J88_00215; phosphoribosylformylglycinamidine synthase subunit PurQ / glutaminase: C7J88_00220; phosphoribosylformylglycinamidine synthase subunit PurL: purL (C7J88_00225).
5) 2-(Formamido)-N1-(5'-phosphoribosyl)acetamidine => Aminoimidazole ribotide. ATP + 2-(Formamido)-N1-(5'-phosphoribosyl)acetamidine <=> ADP + Orthophosphate + Aminoimidazole ribotide (R04208, EC 6.3.3.1). Catalysed by phosphoribosylformylglycinamidine cyclo-ligase: C7J88_00235.
6) Aminoimidazole ribotide => 5-Carboxyamino-1-(5-phospho-D-ribosyl)imidazole. ATP + Aminoimidazole ribotide + HCO3- <=> ADP + Orthophosphate + 5-Carboxyamino-1-(5-phospho-D-ribosyl)imidazole (R07404, EC 6.3.4.18). Catalysed by 5-(carboxyamino)imidazole ribonucleotide synthase: C7J88_00205.
7) 5-Carboxyamino-1-(5-phospho-D-ribosyl)imidazole <=> 1-(5-Phospho-D-ribosyl)-5-amino-4-imidazolecarboxylate (R07405, EC 5.4.99.18). Catalysed by 5-(carboxyamino)imidazole ribonucleotide mutase: purE (C7J88_00200).
8) 1-(5-Phospho-D-ribosyl)-5-amino-4-imidazolecarboxylate <=> 1-(5'-Phosphoribosyl)-5-amino-4-(N-succinocarboxamide)-imidazole. ATP + 1-(5-Phospho-D-ribosyl)-5-amino-4-imidazolecarboxylate + L-Aspartate <=> ADP + Orthophosphate + 1-(5'-Phosphoribosyl)-5-amino-4-(N-succinocarboxamide)-imidazole (R04591, EC 6.3.2.6). Catalysed by phosphoribosylaminoimidazole-succinocarboxamide synthase: C7J88_00210.
9) 1-(5'-Phosphoribosyl)-5-amino-4-(N-succinocarboxamide)-imidazole <=> 1-(5'-Phosphoribosyl)-5-amino-4-imidazolecarboxamide. 1-(5'-Phosphoribosyl)-5-amino-4-(N-succinocarboxamide)-imidazole <=> Fumarate + 1-(5'-Phosphoribosyl)-5-amino-4-imidazolecarboxamide (R04559, EC 4.3.2.2). Catalysed by adenylosuccinate lyase: C7J88_04265.
10) 1-(5'-Phosphoribosyl)-5-amino-4-imidazolecarboxamide => 1-(5'-Phosphoribosyl)-5-formamido-4-imidazolecarboxamide. 10-Formyltetrahydrofolate + 1-(5'-Phosphoribosyl)-5-amino-4-imidazolecarboxamide <=> Tetrahydrofolate + 1-(5'-Phosphoribosyl)-5-formamido-4-imidazolecarboxamide (R04560, EC 2.1.2.3). Catalysed by phosphoribosylaminoimidazolecarboxamide formyltransferase / IMP cyclohydrolase: purH (C7J88_00245).
11) 1-(5'-Phosphoribosyl)-5-formamido-4-imidazolecarboxamide <=> IMP. IMP + H2O <=> 1-(5'-Phosphoribosyl)-5-formamido-4-imidazolecarboxamide (R01127, EC 3.5.4.10). Catalysed by phosphoribosylaminoimidazolecarboxamide formyltransferase / IMP cyclohydrolase: purH.

## Guanine ribonucleotide biosynthesis, IMP => GDP,GTP (module M00050, complete in this genome)
1) IMP => Xanthosine 5'-phosphate. IMP + NAD+ + H2O <=> Xanthosine 5'-phosphate + NADH + H+ (R01130, EC 1.1.1.205). Catalysed by IMP dehydrogenase: C7J88_06955.
2) Xanthosine 5'-phosphate => GMP. ATP + Xanthosine 5'-phosphate + Ammonia <=> AMP + Diphosphate + GMP (R01230, EC 6.3.5.2). Catalysed by GMP synthase (glutamine-hydrolysing): C7J88_06950. Alternatively: ATP + Xanthosine 5'-phosphate + L-Glutamine + H2O <=> AMP + Diphosphate + GMP + L-Glutamate (R01231, EC 6.3.5.2). Catalysed by GMP synthase (glutamine-hydrolysing): C7J88_06950.
3) GMP <=> GDP. ATP + GMP <=> ADP + GDP (R00332, EC 2.7.4.8). Catalysed by guanylate kinase: C7J88_00825.
4) GDP <=> GTP. ATP + GDP <=> ADP + GTP (R00330, EC 2.7.4.6). Catalysed by nucleoside-diphosphate kinase: C7J88_02615.

## Adenine ribonucleotide biosynthesis, IMP => ADP,ATP (module M00049, complete in this genome)
1) IMP => N6-(1,2-Dicarboxyethyl)-AMP. GTP + IMP + L-Aspartate <=> GDP + Orthophosphate + N6-(1,2-Dicarboxyethyl)-AMP (R01135, EC 6.3.4.4). Catalysed by adenylosuccinate synthase: C7J88_07275.
2) N6-(1,2-Dicarboxyethyl)-AMP => AMP. N6-(1,2-Dicarboxyethyl)-AMP <=> Fumarate + AMP (R01083, EC 4.3.2.2). Catalysed by adenylosuccinate lyase: C7J88_04265.
3) AMP <=> ADP. ATP + AMP <=> 2 ADP (R00127, EC 2.7.4.3). Catalysed by adenylate kinase: C7J88_05365.
4) ADP <=> ATP. ATP + NDP <=> ADP + Nucleoside triphosphate (R00331, EC 2.7.4.6). Catalysed by nucleoside-diphosphate kinase: C7J88_02615.

## Deoxyribonucleotide biosynthesis, ADP/GDP/CDP/UDP => dATP/dGTP/dCTP/dUTP (module M00053, complete in this genome)
1) ADP => dADP. dADP + Thioredoxin disulfide + H2O <=> Thioredoxin + ADP (R02017, EC 1.17.4.1). Catalysed by ribonucleoside-diphosphate reductase alpha chain: C7J88_09095; ribonucleoside-diphosphate reductase beta chain: nrdF (C7J88_09100).
2) dADP <=> dATP. ATP + dADP <=> ADP + dATP (R01137, EC 2.7.4.6). Catalysed by nucleoside-diphosphate kinase: C7J88_02615.
3) New starting compound: GDP => dGDP. dGDP + Thioredoxin disulfide + H2O <=> GDP + Thioredoxin (R02019, EC 1.17.4.1). Catalysed by ribonucleoside-diphosphate reductase alpha chain: C7J88_09095; ribonucleoside-diphosphate reductase beta chain: nrdF.
4) dGDP <=> dGTP. ATP + dGDP <=> ADP + dGTP (R01857, EC 2.7.4.6). Catalysed by nucleoside-diphosphate kinase: C7J88_02615.
5) New starting compound: CDP => dCDP. dCDP + Thioredoxin disulfide + H2O <=> Thioredoxin + CDP (R02024, EC 1.17.4.1). Catalysed by ribonucleoside-diphosphate reductase alpha chain: C7J88_09095; ribonucleoside-diphosphate reductase beta chain: nrdF.
6) dCDP => dCTP. ATP + dCDP <=> ADP + dCTP (R02326, EC 2.7.4.6). Catalysed by nucleoside-diphosphate kinase: C7J88_02615.
7) New starting compound: UDP => dUDP. dUDP + Thioredoxin disulfide + H2O <=> Thioredoxin + UDP (R02018, EC 1.17.4.1). Catalysed by ribonucleoside-diphosphate reductase alpha chain: C7J88_09095; ribonucleoside-diphosphate reductase beta chain: nrdF.
8) dUDP => dUTP. ATP + dUDP <=> ADP + dUTP (R02331, EC 2.7.4.6). Catalysed by nucleoside-diphosphate kinase: C7J88_02615.

## Adenine ribonucleotide degradation, AMP => Urate (module M00958, partly present)
1) AMP => IMP. Reaction R00181.
2) IMP => Inosine. IMP + H2O <=> Inosine + Orthophosphate (R01126, EC 3.1.3.5). Catalysed by 5'-nucleotidase: C7J88_09895.
3) From the substrate of step 1: AMP => Adenosine. AMP + H2O <=> Adenosine + Orthophosphate (R00183, EC 3.1.3.5). Catalysed by 5'-nucleotidase: C7J88_09895.
4) Adenosine => Inosine. Adenosine + H2O <=> Inosine + Ammonia (R01560, EC 3.5.4.4). Catalysed by purine-nucleoside/S-methyl-5'-thioadenosine phosphorylase / adenosine deaminase: pgeF (C7J88_00680).
5) Inosine <=> Hypoxanthine. Inosine + Orthophosphate <=> Hypoxanthine + alpha-D-Ribose 1-phosphate (R01863, EC 2.4.2.1). Catalysed by purine-nucleoside phosphorylase: deoD (C7J88_04960), deoD (C7J88_07540); purine-nucleoside/S-methyl-5'-thioadenosine phosphorylase / adenosine deaminase: pgeF.
6) Hypoxanthine => Xanthine. Reaction R01768 or R01769.
7) Xanthine => Urate. Reaction R02103 or R02107.

## Guanine ribonucleotide degradation, GMP => Urate (module M00959, partly present)
1) GMP => Guanosine. GMP + H2O <=> Guanosine + Orthophosphate (R01227, EC 3.1.3.5). Catalysed by 5'-nucleotidase: C7J88_09895.
2) Guanosine <=> Guanine. Guanosine + Orthophosphate <=> Guanine + alpha-D-Ribose 1-phosphate (R02147, EC 2.4.2.1). Catalysed by purine-nucleoside phosphorylase: deoD; purine-nucleoside/S-methyl-5'-thioadenosine phosphorylase / adenosine deaminase: pgeF.
3) Guanine => Xanthine. Reaction R01676.
4) Xanthine => Urate. Reaction R02103 or R02107.

## Further reactions
  D-Ribose 5-phosphate => 5-Phospho-alpha-D-ribose 1-diphosphate. ATP + D-Ribose 5-phosphate <=> AMP + 5-Phospho-alpha-D-ribose 1-diphosphate (R01049, EC 2.7.6.1). Catalysed by ribose-phosphate pyrophosphokinase: C7J88_07845.
  1-(5'-Phosphoribosyl)-5-amino-4-imidazolecarboxamide <=> 5-Amino-4-imidazolecarboxyamide. 1-(5'-Phosphoribosyl)-5-amino-4-imidazolecarboxamide + Diphosphate <=> 5-Amino-4-imidazolecarboxyamide + 5-Phospho-alpha-D-ribose 1-diphosphate (R04378, EC 2.4.2.7). Catalysed by adenine phosphoribosyltransferase: C7J88_01775.
  Hypoxanthine => IMP. IMP + Diphosphate <=> Hypoxanthine + 5-Phospho-alpha-D-ribose 1-diphosphate (R01132, EC 2.4.2.8). Catalysed by hypoxanthine phosphoribosyltransferase: hpt (C7J88_07895).
  Adenine <=> Deoxyadenosine. Deoxyadenosine + Orthophosphate <=> Adenine + 2-Deoxy-D-ribose 1-phosphate (R02557, EC 2.4.2.1). Catalysed by purine-nucleoside phosphorylase: deoD.
  Deoxyadenosine => dAMP. ATP + Deoxyadenosine <=> ADP + dAMP (R02089, EC 2.7.1.76). Catalysed by deoxyadenosine/deoxycytidine kinase: C7J88_08230.
  dAMP <=> dADP. ATP + dAMP <=> ADP + dADP (R01547, EC 2.7.4.3). Catalysed by adenylate kinase: C7J88_05365.
  dAMP <=> Deoxyadenosine. dAMP + H2O <=> Deoxyadenosine + Orthophosphate (R02088, EC 3.1.3.5). Catalysed by 5'-nucleotidase: C7J88_09895.
  Deoxyinosine <=> Hypoxanthine. Deoxyinosine + Orthophosphate <=> Hypoxanthine + 2-Deoxy-D-ribose 1-phosphate (R02748, EC 2.4.2.1). Catalysed by purine-nucleoside phosphorylase: deoD.
  AMP <=> Adenine. AMP + Diphosphate <=> Adenine + 5-Phospho-alpha-D-ribose 1-diphosphate (R00190, EC 2.4.2.7). Catalysed by adenine phosphoribosyltransferase: C7J88_01775.
  Adenosine <=> Adenine. Adenosine + Orthophosphate <=> Adenine + alpha-D-Ribose 1-phosphate (R01561, EC 2.4.2.1). Catalysed by purine-nucleoside phosphorylase: deoD; purine-nucleoside/S-methyl-5'-thioadenosine phosphorylase / adenosine deaminase: pgeF.
  Xanthine => Xanthosine 5'-phosphate. Xanthosine 5'-phosphate + Diphosphate <=> Xanthine + 5-Phospho-alpha-D-ribose 1-diphosphate (R02142, EC 2.4.2.22, 2.4.2.8). Catalysed by hypoxanthine phosphoribosyltransferase: hpt; xanthine phosphoribosyltransferase: xpt (C7J88_06965).
  Xanthosine 5'-phosphate => Xanthosine. Xanthosine 5'-phosphate + H2O <=> Xanthosine + Orthophosphate (R02719, EC 3.1.3.5). Catalysed by 5'-nucleotidase: C7J88_09895.
  Xanthosine <=> Xanthine. Xanthosine + Orthophosphate <=> Xanthine + alpha-D-Ribose 1-phosphate (R02297, EC 2.4.2.1). Catalysed by purine-nucleoside phosphorylase: deoD.
  ATP => dATP. ATP + Formate <=> dATP + CO2 + H2O (R11634, EC 1.1.98.6). Catalysed by ribonucleoside-triphosphate reductase (formate): C7J88_06815.
  GMP => IMP. IMP + Ammonia + NADP+ <=> GMP + NADPH + H+ (R01134, EC 1.7.1.7). Catalysed by GMP reductase: guaC (C7J88_03115).
  Guanine => GMP. GMP + Diphosphate <=> Guanine + 5-Phospho-alpha-D-ribose 1-diphosphate (R01229, EC 2.4.2.22, 2.4.2.8). Catalysed by hypoxanthine phosphoribosyltransferase: hpt; xanthine phosphoribosyltransferase: xpt.
  dGTP => dGMP. dGTP + H2O <=> dGMP + Diphosphate (R01855, EC 3.6.1.-). Catalysed by XTP/dITP diphosphohydrolase: C7J88_00575.
  dGMP <=> Deoxyguanosine. dGMP + H2O <=> Deoxyguanosine + Orthophosphate (R01968, EC 3.1.3.5). Catalysed by 5'-nucleotidase: C7J88_09895.
  Deoxyguanosine <=> dGMP. ATP + Deoxyguanosine <=> ADP + dGMP (R01967, EC 2.7.1.113). Catalysed by deoxyguanosine kinase: C7J88_08235.
  dGMP <=> dGDP. ATP + dGMP <=> ADP + dGDP (R02090, EC 2.7.4.8). Catalysed by guanylate kinase: C7J88_00825.
  N6-Succino-2-amino-2'-deoxyadenylate => dZMP. N6-Succino-2-amino-2'-deoxyadenylate <=> dZMP + Fumarate (R12851, EC 4.3.2.2). Catalysed by adenylosuccinate lyase: C7J88_04265.
  dZMP => dZDP. dZMP + ATP <=> dZDP + ADP (R12852, EC 2.7.4.8). Catalysed by guanylate kinase: C7J88_00825.
  dZDP => dZTP. dZDP + ATP <=> dZTP + ADP (R12853, EC 2.7.4.6). Catalysed by nucleoside-diphosphate kinase: C7J88_02615.
  Deoxyguanosine <=> Guanine. Deoxyguanosine + Orthophosphate <=> Guanine + 2-Deoxy-D-ribose 1-phosphate (R01969, EC 2.4.2.1). Catalysed by purine-nucleoside phosphorylase: deoD.
  GTP => Guanosine 3'-diphosphate 5'-triphosphate. ATP + GTP <=> AMP + Guanosine 3'-diphosphate 5'-triphosphate (R00429, EC 2.7.6.5). Catalysed by GTP diphosphokinase / guanosine-3',5'-bis(diphosphate) 3'-diphosphatase: C7J88_01780; GTP pyrophosphokinase: C7J88_06455, C7J88_10250.
  Guanosine 3'-diphosphate 5'-triphosphate <=> Guanosine 3',5'-bis(diphosphate). Guanosine 3'-diphosphate 5'-triphosphate + H2O <=> Guanosine 3',5'-bis(diphosphate) + Orthophosphate (R03409, EC 3.6.1.11, 3.6.1.40). Catalysed by exopolyphosphatase / guanosine-5'-triphosphate,3'-diphosphate pyrophosphatase: ppx (C7J88_03795).
  Guanosine 3',5'-bis(diphosphate) <=> GDP. Guanosine 3',5'-bis(diphosphate) + H2O <=> GDP + Diphosphate (R00336, EC 3.1.7.2). Catalysed by GTP diphosphokinase / guanosine-3',5'-bis(diphosphate) 3'-diphosphatase: C7J88_01780.
  GTP => dGTP. GTP + Formate <=> dGTP + CO2 + H2O (R11633, EC 1.1.98.6). Catalysed by ribonucleoside-triphosphate reductase (formate): C7J88_06815.
  IDP <=> ITP. ATP + IDP <=> ADP + ITP (R00722, EC 2.7.4.6). Catalysed by nucleoside-diphosphate kinase: C7J88_02615.
  ITP => IMP. ITP + H2O <=> IMP + Diphosphate (R00720, EC 3.6.1.66). Catalysed by XTP/dITP diphosphohydrolase: C7J88_00575.
  ADP-ribose => D-Ribose 5-phosphate. ADP-ribose + H2O <=> AMP + D-Ribose 5-phosphate (R01054, EC 3.6.1.13, 3.6.1.-). Catalysed by ADP-ribose diphosphatase: C7J88_02490.
  alpha-D-Ribose 1-phosphate <=> D-Ribose 5-phosphate (R01057, EC 5.4.2.2, 5.4.2.7). Catalysed by phosphoglucomutase: C7J88_06575; phosphopentomutase: deoB (C7J88_06660), deoB (C7J88_07555).
  XTP => Xanthosine 5'-phosphate. XTP + H2O <=> Xanthosine 5'-phosphate + Diphosphate (R02720, EC 3.6.1.66). Catalysed by XTP/dITP diphosphohydrolase: C7J88_00575.
  dIDP <=> dITP. ATP + dIDP <=> ADP + dITP (R03530, EC 2.7.4.6). Catalysed by nucleoside-diphosphate kinase: C7J88_02615.
  dITP => 2'-Deoxyinosine 5'-phosphate. dITP + H2O <=> 2'-Deoxyinosine 5'-phosphate + Diphosphate (R03531, EC 3.6.1.66). Catalysed by XTP/dITP diphosphohydrolase: C7J88_00575.
  2',3'-Cyclic AMP => 3'-AMP. 2',3'-Cyclic AMP + H2O <=> 3'-AMP (R03537, EC 3.1.4.16). Catalysed by 2',3'-cyclic-nucleotide 2'-phosphodiesterase / 3'-nucleotidase: C7J88_00020; 2',3'-cyclic-nucleotide 2'-phosphodiesterase: C7J88_01325.
  3'-AMP => Adenosine. 3'-AMP + H2O <=> Adenosine + Orthophosphate (R01562, EC 3.1.3.6). Catalysed by 2',3'-cyclic-nucleotide 2'-phosphodiesterase / 3'-nucleotidase: C7J88_00020.
  2',3'-Cyclic GMP => Guanosine 3'-phosphate. 2',3'-Cyclic GMP + H2O <=> Guanosine 3'-phosphate (R05135, EC 3.1.4.16). Catalysed by 2',3'-cyclic-nucleotide 2'-phosphodiesterase / 3'-nucleotidase: C7J88_00020; 2',3'-cyclic-nucleotide 2'-phosphodiesterase: C7J88_01325.
  Guanosine 3'-phosphate => Guanosine. Guanosine 3'-phosphate + H2O <=> Guanosine + Orthophosphate (R02148, EC 3.1.3.6). Catalysed by 2',3'-cyclic-nucleotide 2'-phosphodiesterase / 3'-nucleotidase: C7J88_00020.

## Modules complete in this genome
  De novo purine biosynthesis, PRPP + glutamine => IMP (M00048)
  Adenine ribonucleotide biosynthesis, IMP => ADP,ATP (M00049)
  Guanine ribonucleotide biosynthesis, IMP => GDP,GTP (M00050)
  Deoxyribonucleotide biosynthesis, ADP/GDP/CDP/UDP => dATP/dGTP/dCTP/dUTP (M00053)
  PRPP biosynthesis, ribose-5P => PRPP (M00005)
